Tetrahydrofolate interconversion in Pedobacter psychrophilus

Class: One-carbon metabolism. Proteins placed by automatic annotation (unreviewed entries).

Member: glycine hydroxymethyltransferase (EC 2.1.2.1). Genes: glyA (A5893_05870, A0A179DJ60)
  (6R)-5,10-methylene-5,6,7,8-tetrahydrofolate + glycine + H2O = (6S)-5,6,7,8-tetrahydrofolate + L-serine [RHEA:15481]
Member: methylenetetrahydrofolate reductase (NADH) (EC 1.5.1.54); methylenetetrahydrofolate reductase [NAD(P)H] (EC 1.5.1.20). Genes: A5893_13995 (A0A179DBW2)
  (6S)-5-methyl-5,6,7,8-tetrahydrofolate + NAD(+) = (6R)-5,10-methylene-5,6,7,8-tetrahydrofolate + NADH + H(+) [RHEA:19821]
Member: methenyltetrahydrofolate cyclohydrolase (EC 3.5.4.9); methylenetetrahydrofolate dehydrogenase (NADP(+)) (EC 1.5.1.5). Genes: folD (A5893_06665, A0A179DIT1)
  (6R)-5,10-methenyltetrahydrofolate + H2O = (6R)-10-formyltetrahydrofolate + H(+) [RHEA:23700]
  (6R)-5,10-methylene-5,6,7,8-tetrahydrofolate + NADP(+) = (6R)-5,10-methenyltetrahydrofolate + NADPH [RHEA:22812]
